A KEGG organism pathway
Organism: Acidiferrobacter sp. SPIII_3 (Prokaryotes > Bacteria > other Gammaproteobacteria > Acidiferrobacter)
Derived from the reference map by orthology, which does not show that the pathway is active here.

## Reaction sequence 1
Step 1: Pyruvate => (S)-2-Acetolactate. (S)-2-Acetolactate + CO2 <=> 2 Pyruvate (R00226, EC 2.2.1.6). Catalysed by acetolactate synthase I/II/III large subunit: ilvB (C4901_12415), ilvB (C4901_12725), C4901_16855; acetolactate synthase I/III small subunit: C4901_03580, C4901_12720.
Step 2: (S)-2-Acetolactate <=> 3-Hydroxy-3-methyl-2-oxobutanoic acid (R05071, EC 1.1.1.86). Catalysed by ketol-acid reductoisomerase: C4901_12715.
Step 3: 3-Hydroxy-3-methyl-2-oxobutanoic acid <=> (R)-2,3-Dihydroxy-3-methylbutanoate. (R)-2,3-Dihydroxy-3-methylbutanoate + NADP+ <=> 3-Hydroxy-3-methyl-2-oxobutanoic acid + NADPH + H+ (R04440, EC 1.1.1.86). Catalysed by ketol-acid reductoisomerase: C4901_12715.
Alternative to steps 2-3: (S)-2-Acetolactate => (R)-2,3-Dihydroxy-3-methylbutanoate. (R)-2,3-Dihydroxy-3-methylbutanoate + NADP+ <=> (S)-2-Acetolactate + NADPH + H+ (R04439, EC 1.1.1.86). Catalysed by ketol-acid reductoisomerase: C4901_12715.
Step 4: (R)-2,3-Dihydroxy-3-methylbutanoate => 3-Methyl-2-oxobutanoic acid. (R)-2,3-Dihydroxy-3-methylbutanoate <=> 3-Methyl-2-oxobutanoic acid + H2O (R04441, EC 4.2.1.9). Catalysed by dihydroxy-acid dehydratase: ilvD (C4901_08210), ilvD (C4901_14955).
Step 5: 3-Methyl-2-oxobutanoic acid => L-Valine. L-Valine + 2-Oxoglutarate <=> 3-Methyl-2-oxobutanoic acid + L-Glutamate (R01214, EC 2.6.1.42). Catalysed by branched-chain amino acid aminotransferase: C4901_00405.
Step 6: New starting compound: 2-Oxobutanoate => (S)-2-Aceto-2-hydroxybutanoate. Pyruvate + 2-Oxobutanoate <=> (S)-2-Aceto-2-hydroxybutanoate + CO2 (R08648, EC 2.2.1.6). Catalysed by acetolactate synthase I/II/III large subunit: ilvB, C4901_16855; acetolactate synthase I/III small subunit: C4901_03580, C4901_12720.
Step 7: (S)-2-Aceto-2-hydroxybutanoate <=> (R)-3-Hydroxy-3-methyl-2-oxopentanoate (R05069, EC 1.1.1.86). Catalysed by ketol-acid reductoisomerase: C4901_12715.
Step 8: (R)-3-Hydroxy-3-methyl-2-oxopentanoate <=> (R)-2,3-Dihydroxy-3-methylpentanoate. (R)-2,3-Dihydroxy-3-methylpentanoate + NADP+ <=> (R)-3-Hydroxy-3-methyl-2-oxopentanoate + NADPH + H+ (R05068, EC 1.1.1.86). Catalysed by ketol-acid reductoisomerase: C4901_12715.
Step 9: (R)-2,3-Dihydroxy-3-methylpentanoate => (S)-3-Methyl-2-oxopentanoic acid. (R)-2,3-Dihydroxy-3-methylpentanoate <=> (S)-3-Methyl-2-oxopentanoic acid + H2O (R05070, EC 4.2.1.9). Catalysed by dihydroxy-acid dehydratase: ilvD.
Step 10: (S)-3-Methyl-2-oxopentanoic acid => L-Isoleucine. L-Isoleucine + 2-Oxoglutarate <=> (S)-3-Methyl-2-oxopentanoic acid + L-Glutamate (R02199, EC 2.6.1.42). Catalysed by branched-chain amino acid aminotransferase: C4901_00405.

## Reaction sequence 2
Step 1: 3-Methyl-2-oxobutanoic acid + Acetyl-CoA => alpha-Isopropylmalate. alpha-Isopropylmalate + CoA <=> Acetyl-CoA + 3-Methyl-2-oxobutanoic acid + H2O (R01213, EC 2.3.3.13). Catalysed by 2-isopropylmalate synthase: C4901_12690, leuA (C4901_13925).
Step 2: alpha-Isopropylmalate <=> (2R,3S)-3-Isopropylmalate. alpha-Isopropylmalate <=> 2-Isopropylmaleate + H2O (R03968, EC 4.2.1.33). Catalysed by 3-isopropylmalate/(R)-2-methylmalate dehydratase large subunit: leuC (C4901_08440); 3-isopropylmalate/(R)-2-methylmalate dehydratase small subunit: leuD (C4901_08445). Then: (2R,3S)-3-Isopropylmalate <=> 2-Isopropylmaleate + H2O (R04001, EC 4.2.1.33). Catalysed by 3-isopropylmalate/(R)-2-methylmalate dehydratase large subunit: leuC; 3-isopropylmalate/(R)-2-methylmalate dehydratase small subunit: leuD.
Step 3: (2R,3S)-3-Isopropylmalate => 4-Methyl-2-oxopentanoate. (2R,3S)-3-Isopropylmalate + NAD+ <=> (2S)-2-Isopropyl-3-oxosuccinate + NADH + H+ (R04426, EC 1.1.1.85). Catalysed by 3-isopropylmalate dehydrogenase: leuB (C4901_08450). Then: 4-Methyl-2-oxopentanoate + CO2 <=> (2S)-2-Isopropyl-3-oxosuccinate (R01652). Non-enzymatic.

## Reaction sequence 3 (genes listed for only part of it)
Step 1: Pyruvate => (R)-2-Methylmalate. Reaction R07399. No gene is listed for this step.
Step 2: (R)-2-Methylmalate => 2-Methylmaleate. (R)-2-Methylmalate <=> 2-Methylmaleate + H2O (R03896, EC 4.2.1.35). Catalysed by 3-isopropylmalate/(R)-2-methylmalate dehydratase large subunit: leuC; 3-isopropylmalate/(R)-2-methylmalate dehydratase small subunit: leuD.
Step 3: 2-Methylmaleate => D-erythro-3-Methylmalate. 2-Methylmaleate + H2O <=> D-erythro-3-Methylmalate (R03898, EC 4.2.1.35). Catalysed by 3-isopropylmalate/(R)-2-methylmalate dehydratase large subunit: leuC; 3-isopropylmalate/(R)-2-methylmalate dehydratase small subunit: leuD.
Step 4: D-erythro-3-Methylmalate => 2-Oxobutanoate. 2-Oxobutanoate + CO2 + NADH + H+ <=> D-erythro-3-Methylmalate + NAD+ (R00994, EC 1.1.1.85). Catalysed by 3-isopropylmalate dehydrogenase: leuB.

## Further reactions
L-Threonine => 2-Oxobutanoate. L-Threonine <=> 2-Oxobutanoate + Ammonia (R00996, EC 4.3.1.19). Catalysed by threonine dehydratase: ilvA (C4901_01690).
L-Leucine <=> 4-Methyl-2-oxopentanoate. L-Leucine + 2-Oxoglutarate <=> 4-Methyl-2-oxopentanoate + L-Glutamate (R01090, EC 2.6.1.42). Catalysed by branched-chain amino acid aminotransferase: C4901_00405.

The pathway described above: Valine, leucine and isoleucine biosynthesis - Acidiferrobacter sp. SPIII_3
KEGG pathway acii00290
Class: Metabolism > Amino acid metabolism

## Modules complete in this genome
Valine/isoleucine biosynthesis, pyruvate => valine / 2-oxobutanoate => isoleucine (M00019)
Isoleucine biosynthesis, threonine => 2-oxobutanoate => isoleucine (M00570)
Leucine biosynthesis, 2-oxoisovalerate => 2-oxoisocaproate (M00432)
